Phosphatidylglycerol biosynthesis in Botryotinia convoluta

Class: Phospholipid metabolism. Proteins placed by automatic annotation (unreviewed entries).

Sub-pathway: phosphatidylglycerol from CDP-diacylglycerol
Step 1 of 2: CDP-diacylglycerol--glycerol-3-phosphate 1-phosphatidyltransferase (EC 2.7.8.5). Genes: BCON_0248g00080 (A0A4Z1HH07)
  a CDP-1,2-diacyl-sn-glycerol + sn-glycerol 3-phosphate = a 1,2-diacyl-sn-glycero-3-phospho-(1'-sn-glycero-3'-phosphate) + CMP + H(+) [RHEA:12593]
